One subsystem of EMBL GEMs Chryseobacterium palustre DSM 21579, a genome-scale metabolic model of Chryseobacterium palustre DSM 21579: 37 reactions and 13 genes.
The model file names no subsystems; reactions are grouped by the subsystem or pathway that their identifiers have in BiGG, VMH, KEGG or MetaCyc, so a group may be only a fragment of its pathway.

1. Acetaldehyde reversible transport
   Acetaldehyde [extracellular space] <=> Acetaldehyde [cytosol]
   Genes: none (spontaneous)

2. D arabinose reversible transport
   D Arabinose [extracellular space] <=> D Arabinose [cytosol]

3. L arganine reversible transport via proton symport
   L-Arginine [extracellular space] + H+ [extracellular space] => L-Arginine [cytosol] + H+ [cytosol]
   Genes: WP_034691090.1

4. ARGtiDF
   L-Arginine [extracellular space] <=> L-Arginine [cytosol]
   Genes: WP_034691082.1

5. Benzoate transport (diffusion)
   Benzoate [extracellular space] <=> Benzoate [cytosol]
   Genes: none (spontaneous)

6. Choline transport via proton symport
   Choline [extracellular space] + H+ [extracellular space] <=> Choline [cytosol] + H+ [cytosol]
   Genes: WP_051190474.1

7. CO2 transporter via diffusion
   CO2 [extracellular space] <=> CO2 [cytosol]
   Genes: none (spontaneous)

8. Deoxyadenosine transport in via proton symport
   Deoxyadenosine [extracellular space] + H+ [extracellular space] => Deoxyadenosine [cytosol] + H+ [cytosol]
   Genes: WP_027378014.1

9. Deoxycytidine transport in via proton symport
   Deoxycytidine [extracellular space] + H+ [extracellular space] => Deoxycytidine [cytosol] + H+ [cytosol]
   Genes: WP_027378014.1

10. Deoxyguanosine transport in via proton symport
   Deoxyguanosine [extracellular space] + H+ [extracellular space] => Deoxyguanosine [cytosol] + H+ [cytosol]
   Genes: WP_027378014.1

11. Deoxyinosine transport in via proton symport
   Deoxyinosine [extracellular space] + H+ [extracellular space] => Deoxyinosine [cytosol] + H+ [cytosol]
   Genes: WP_027378014.1

12. D lactate transport via proton symport
   H+ [extracellular space] + D-Lactate [extracellular space] <=> H+ [cytosol] + D-Lactate [cytosol]

13. Deoxyribose transport via ABC system
   ATP [cytosol] + H2O [cytosol] + Deoxyribose [extracellular space] => ADP [cytosol] + H+ [cytosol] + Phosphate [cytosol] + Deoxyribose [cytosol]

14. Deoxyuridine transport in via proton symport
   Deoxyuridine [extracellular space] + H+ [extracellular space] => Deoxyuridine [cytosol] + H+ [cytosol]
   Genes: WP_027378014.1

15. Ethanolamine transport via diffusion  extracellular
   Ethanolamine [extracellular space] <=> Ethanolamine [cytosol]

16. D-glucose transport in via proton symport
   D-Glucose [extracellular space] + H+ [extracellular space] => D-Glucose [cytosol] + H+ [cytosol]
   Genes: WP_027376774.1

17. Glyceraldehyde facilitated diffusion
   D-Glyceraldehyde [extracellular space] <=> D-Glyceraldehyde [cytosol]

18. Glycolate transport via proton symport, reversible
   Glycolate [extracellular space] + H+ [extracellular space] <=> Glycolate [cytosol] + H+ [cytosol]

19. Guanosine transport in via proton symport
   Guanosine [extracellular space] + H+ [extracellular space] => Guanosine [cytosol] + H+ [cytosol]
   Genes: WP_027378014.1

20. Glutathione transport
   Reduced glutathione [extracellular space] => Reduced glutathione [cytosol]

21. H2O transport via diffusion
   H2O [extracellular space] <=> H2O [cytosol]
   Genes: none (spontaneous)

22. H2St
   Hydrogen sulfide [extracellular space] <=> Hydrogen sulfide [cytosol]
   Genes: none (spontaneous)

23. Potassium reversible transport  via proton symport
   H+ [extracellular space] + Potassium [extracellular space] => H+ [cytosol] + Potassium [cytosol]
   Genes: WP_027377092.1

24. L lactate reversible transport via proton symport
   H+ [extracellular space] + L-Lactate [extracellular space] <=> H+ [cytosol] + L-Lactate [cytosol]

25. LYStiDF
   L-Lysine [extracellular space] <=> L-Lysine [cytosol]
   Genes: WP_034691082.1

26. Sodium proton antiporter  HNA is 11
   Sodium [cytosol] + H+ [extracellular space] => H+ [cytosol] + Sodium [extracellular space]
   Genes: WP_027376367.1 or WP_027378100.1

27. Ammonia reversible transport
   Ammonium [extracellular space] <=> Ammonium [cytosol]
   Genes: none (spontaneous)

28. O2 transport  diffusion
   O2 [extracellular space] <=> O2 [cytosol]
   Genes: none (spontaneous)

29. Phosphate reversible transport via symport
   H+ [extracellular space] + Phosphate [extracellular space] <=> H+ [cytosol] + Phosphate [cytosol]
   Genes: WP_027377502.1

30. Spermidine transport out via proton antiport
   Spermidine [cytosol] + H+ [extracellular space] => H+ [cytosol] + Spermidine [extracellular space]
   Genes: WP_027377515.1

31. Succinate transport via proton symport
   H+ [extracellular space] + Succinate [extracellular space] <=> H+ [cytosol] + Succinate [cytosol]
   Genes: WP_027376173.1

32. Thiamine transport in via proton symport
   H+ [extracellular space] + Thiamin [extracellular space] => H+ [cytosol] + Thiamin [cytosol]

33. Urea transport via facilitate diffusion
   Urea [extracellular space] <=> Urea [cytosol]
   Genes: WP_027376225.1

34. Uridine transport in via proton symport
   H+ [extracellular space] + Uridine [extracellular space] => H+ [cytosol] + Uridine [cytosol]
   Genes: WP_027378014.1

35. Xanthosine transport in via proton symport
   H+ [extracellular space] + Xanthosine [extracellular space] <=> H+ [cytosol] + Xanthosine [cytosol]
   Genes: WP_027378014.1

36. Ornithine transport via diffusion
   Ornithine [extracellular space] <=> Ornithine [cytosol]
   Genes: WP_034691082.1

37. Putrescine/ornithine antiporter
   Ornithine [cytosol] + Putrescine [extracellular space] <=> Putrescine [cytosol] + Ornithine [extracellular space]
   Genes: WP_027376274.1

Genes: WP_034691090.1, WP_034691082.1, WP_051190474.1, WP_027378014.1, WP_027376774.1, WP_027377092.1, WP_027376367.1, WP_027378100.1, WP_027377502.1, WP_027376274.1, WP_027377515.1, WP_027376173.1, WP_027376225.1

Subsystem: Transport, extracellular